5-phospho-alpha-D-ribose 1-diphosphate biosynthesis in Chitinasiproducens palmae

Class: Metabolic intermediate biosynthesis. Proteins placed by automatic annotation (unreviewed entries).

Sub-pathway: 5-phospho-alpha-D-ribose 1-diphosphate from D-ribose 5-phosphate (route I)
Step 1 of 1: ribose-phosphate diphosphokinase (EC 2.7.6.1). Genes: prs (SAMN05216551_104263, A0A1H2PNI9)
  D-ribose 5-phosphate + ATP = 5-phospho-alpha-D-ribose 1-diphosphate + AMP + H(+) [RHEA:15609]
